Predicted complex ECSIT-SOD3
Organism: Homo sapiens
Complex Portal accession: CPX-17391

Components:
- SOD3 (Extracellular superoxide dismutase [Cu-Zn], UniProt P08294)
- ECSIT (Evolutionarily conserved signaling intermediate in Toll pathway, mitochondrial, UniProt Q9BQ95)

hu.MAP: huMAP3_08022.1
Evidence: machine learning method evidence used in automatic assertion (ECO:0008004)